Folate biosynthesis in Labilibacter marinus Y11
Subsystem of EMBL GEMs Labilibacter marinus Y11, a genome-scale metabolic model of Labilibacter marinus Y11. It holds 3 reactions and 2 genes.
The model file names no subsystems; reactions are grouped by the subsystem or pathway that their identifiers have in BiGG, VMH, KEGG or MetaCyc, so a group may be only a fragment of its pathway.

- Dihydroneopterin -> Glycolaldehyde + 2 Amino 4 hydroxy 6 hydroxymethyl 7 8 dihydropteridine in the cytosol. Dihydroneopterin aldolase, encoded by WP_075591476.1.
- 4-Aminobenzoate + 2 Amino 4 hydroxy 6 hydroxymethyl 7 8 dihydropteridine -> Dihydropteroate + H2O in the cytosol. Dihydropteroate synthase, encoded by WP_075590119.1.
- Chorismate + Ammonium -> 4-amino-4-deoxychorismate + H2O in the cytosol. PABB (EC 2.6.1.85), no gene assigned.

Genes: WP_075591476.1, WP_075590119.1